Organism: Rattus norvegicus (translated from human by orthology)
Evidence: text mining, prediction, high-throughput screens or automatic expansion of pathway diagrams; not curated as such by hand

Text-mined or predicted regulation:
- Tp53 (Cellular tumor antigen p53) induces transcription of [this gene product] [ExTRI; PMID 10562557, 11593391, 21422812, 22085928]
- A0A8I5ZRK0 induces transcription of [this gene product] [ExTRI; PMID 21422812]
- A6K9B6 induces transcription of [this gene product] [ExTRI; PMID 19829694]
- Nfe2l2 (Nuclear factor erythroid 2-related factor 2) induces transcription of [this gene product] [ExTRI; PMID 19633057]
- Nrf1 induces transcription of [this gene product] [ExTRI; PMID 23623971]
- Transcription factors without a cited paper, each regulates transcription of [this gene product]: A0A8I5ZMQ8, A6KC47, Egr1, Ets1, Tfap2c [PAZAR, DoRothEA confidence D]; Maf, Mbd2, Mynn [ReMap, DoRothEA confidence D]

Target: Rnf123
Identifier: F1LMI7